Organism: Rattus norvegicus (translated from human by orthology)

Regulation collected from pathway and interaction resources:
1. Signalling regulators without a cited paper, each acts on [this gene product]: A6J4J4 [SPIKE]
2. A0A0G2JSI8 regulates transcription of [this gene product] [HTRIdb; PMID 20610535]
3. Nr1i2 (Nuclear receptor subfamily 1 group I member 2) induces transcription of [this gene product] [HTRI, HTRIdb, DoRothEA confidence D; PMID 19129222]
4. Binding partners, no direction known: Smc6 [HINT, IntAct, Lit-BM-17; PMID 15601840, 18086888, 26496610, 33961781, 32389690, 11408570]

Target: Smc5
Identifier: A0A0G2K4T5